H2bc7; H2bc11; H2bc13; H2bc15
Organism: Mus musculus (translated from human by orthology)
Evidence: text mining, prediction, high-throughput screens or automatic expansion of pathway diagrams; not curated as such by hand
Identifier: P10853
Protein name: Histone H2B type 1-F/J/L

Text-mined or predicted regulation:
- Pou2f1 induces transcription of H2bc7; H2bc11; H2bc13; H2bc15 [ExTRI; PMID 1416992, 16827100, 1887216, 2123291, 2532066, 3677172, 8227066]
- Ezh2 (Histone-lysine N-methyltransferase EZH2) induces transcription of H2bc7; H2bc11; H2bc13; H2bc15 [ExTRI; PMID 24339737]
- Hey1 induces transcription of H2bc7; H2bc11; H2bc13; H2bc15 [ExTRI; PMID 23637834]
- Ppara (Peroxisome proliferator-activated receptor alpha) induces transcription of H2bc7; H2bc11; H2bc13; H2bc15 [ExTRI; PMID 19425504]
- Transcription factors without a cited paper, each regulates transcription of H2bc7; H2bc11; H2bc13; H2bc15: Bcl3, Bclaf1, Cebpb, Ep300, Gata2, Gtf2b, Gtf2f1, Jun, Kat2a, Mxi1, Sin3a, Sirt6, Smarca4, Sp1, Taf7, Tal1, Tbp, Tcf12, Trim28 [ENCODE-proximal]; Ctcf, Hnf4a, Stat1 [PAZAR, DoRothEA confidence D]; E2f2 [RegNetwork, TRED, DoRothEA confidence D]; Ets1, Fos [ENCODE-proximal, PAZAR, DoRothEA confidence D]; Foxm1, Mybl2, Zbtb33 [ReMap, DoRothEA confidence D]; Irf3, Nfya, Nfyb [ENCODE-proximal, ReMap, DoRothEA confidence D]; Tp73 [IntAct, DoRothEA confidence D]